S-adenosyl-L-methionine biosynthesis in Tamaricihabitans halophyticus

Class: Amino-acid biosynthesis. Proteins placed by automatic annotation (unreviewed entries).

Sub-pathway: S-adenosyl-L-methionine from L-methionine
Step 1 of 1: methionine adenosyltransferase (EC 2.5.1.6). Genes: metK (EV191_10765, A0A4R2QPD4)
  L-methionine + ATP + H2O = S-adenosyl-L-methionine + phosphate + diphosphate [RHEA:21080]
